Organism: Monascus purpureus. Proteins placed by automatic annotation (unreviewed entries).

Sub-pathway: CTP from UDP
Step 2 of 2: CTP synthase (glutamine hydrolyzing) (EC 6.3.4.2). Genes: URA7 (MPDQ_005829, A0A507QVL4)
  UTP + L-glutamine + ATP + H2O = CTP + L-glutamate + ADP + phosphate + 2 H(+) [RHEA:26426]

Pathway: CTP biosynthesis via de novo pathway (pyrimidine metabolism) in Monascus purpureus.
